A KEGG organism pathway
Organism: Segatella bryantii (Prokaryotes > Bacteria > Bacteroidota > Segatella)
Derived from the reference map by orthology, which does not show that the pathway is active here.
Only part of this genome's gene assignments is listed here.

Genes:
* L6471_05615: NADP-dependent isocitrate dehydrogenase [K00031; EC 1.1.1.42]
* L6471_03550: AMP-binding protein [K01897; EC 6.2.1.3]
* L6471_09945: AMP-binding protein [K01897; EC 6.2.1.3]
* L6471_09950: AMP-binding protein [K01897; EC 6.2.1.3]
* L6471_13410: long-chain fatty acid--CoA ligase [K01897; EC 6.2.1.3]
* nudC (L6471_08425): NAD(+) diphosphatase [K03426; EC 3.6.1.22]

Name of this pathway: Peroxisome - Segatella bryantii
KEGG pathway pby04146
Class: Cellular Processes > Transport and catabolism
